# Multi-process regulation > circadian clock system > morning element regulation > repression factor (CHE)

Organism: Secale cereale
Source: MapMan bin assignment (PLAZA 5.0)

Genes assigned to this bin (2):
- GWHGASIY017649
- GWHGASIY010728

Identifier: 27.1.5.3
Parent bin: Multi-process regulation > circadian clock system > morning element regulation
